Pathway: C5-Branched dibasic acid metabolism - Stakelama tenebrarum
KEGG pathway spzr00660
Organism: Stakelama tenebrarum (Prokaryotes > Bacteria > Alphaproteobacteria > Stakelama)
Genes are placed on KEGG's reference pathway by orthology. The organism may not use every step.
Class: Metabolism > Carbohydrate metabolism

Isoleucine biosynthesis, pyruvate => 2-oxobutanoate (module M00535, partly present):
Step 1: Pyruvate => (R)-2-Methylmalate. Reaction R07399. No gene is listed for this step.
Step 2: (R)-2-Methylmalate <=> 2-Methylmaleate. (R)-2-Methylmalate <=> 2-Methylmaleate + H2O (R03896, EC 4.2.1.35). Catalysed by 3-isopropylmalate/(R)-2-methylmalate dehydratase large subunit: G5C33_02900, leuC (G5C33_16405); 3-isopropylmalate/(R)-2-methylmalate dehydratase small subunit: leuD (G5C33_02895), leuD (G5C33_16395).
Step 3: 2-Methylmaleate <=> D-erythro-3-Methylmalate. 2-Methylmaleate + H2O <=> D-erythro-3-Methylmalate (R03898, EC 4.2.1.35). Catalysed by 3-isopropylmalate/(R)-2-methylmalate dehydratase large subunit: G5C33_02900, leuC; 3-isopropylmalate/(R)-2-methylmalate dehydratase small subunit: leuD.
Step 4: D-erythro-3-Methylmalate <=> 2-Oxobutanoate. 2-Oxobutanoate + CO2 + NADH + H+ <=> D-erythro-3-Methylmalate + NAD+ (R00994, EC 1.1.1.85). Catalysed by 3-isopropylmalate dehydrogenase: leuB (G5C33_04370).

Further reactions:
- Pyruvate => (S)-2-Acetolactate. (S)-2-Acetolactate + CO2 <=> 2 Pyruvate (R00226, EC 2.2.1.6). Catalysed by acetolactate synthase I/II/III large subunit: G5C33_08260, G5C33_14305, G5C33_14525, ilvB (G5C33_15190), G5C33_16445; acetolactate synthase I/III small subunit: G5C33_05975, ilvN (G5C33_15195).
- Itaconate <=> Itaconyl-CoA. ATP + Itaconate + CoA <=> ADP + Orthophosphate + Itaconyl-CoA (R02404, EC 6.2.1.5). Catalysed by succinyl-CoA synthetase alpha subunit: sucD (G5C33_17965); succinyl-CoA synthetase beta subunit: sucC (G5C33_00950).
